Pyruvate metabolism in Micromonospora pallida DSM 43817
Subsystem of EMBL GEMs Micromonospora pallida DSM 43817, a genome-scale metabolic model of Micromonospora pallida DSM 43817. It holds 6 reactions and 7 genes.
The model file names no subsystems; reactions are grouped by the subsystem or pathway that their identifiers have in BiGG, VMH, KEGG or MetaCyc, so a group may be only a fragment of its pathway.

1. Acetate kinase, EC 2.7.2.15
   Acetate + ATP ⇌ Acetyl phosphate + ADP  (cytosol)
   Genes: WP_091650965.1

2. Phosphotransacetylase, EC 2.3.1.8
   Acetyl-CoA + Phosphate ⇌ Acetyl phosphate + CoA  (cytosol)
   Genes: WP_091650969.1

3. Acetyl-CoA synthetase, EC 6.2.1.1
   Acetate + ATP + CoA → Acetyl-CoA + AMP + Diphosphate  (cytosol)
   Genes: WP_091641966.1 or WP_091646748.1 or WP_091647464.1

4. D-Lactaldehyde NAD+ oxidoreductase (glutathione-formylating)
   Reduced glutathione + D-Lactaldehyde + NAD+ ⇌ H+ + (R)-S-Lactoylglutathione + NADH  (cytosol)
   Genes: WP_091642056.1

5. Alcohol dehydrogenase  reverse rxn  acetaldehyde   ethanol, EC 1.1.1.71
   Acetaldehyde + H+ + NADH → Ethanol + NAD+  (cytosol)
   Genes: WP_091645468.1

6. Alcohol dehydrogenase (ethanol), EC 1.1.1.71
   Ethanol + NAD+ ⇌ Acetaldehyde + H+ + NADH  (cytosol)
   Genes: WP_091645468.1

Genes: WP_091650965.1, WP_091641966.1, WP_091646748.1, WP_091647464.1, WP_091645468.1, WP_091642056.1, WP_091650969.1